Organism: Tenacibaculum aiptasiae. Proteins placed by automatic annotation (unreviewed entries).

Sub-pathway: L-serine from 3-phospho-D-glycerate
Step 1 of 3: phosphoglycerate dehydrogenase (EC 1.1.1.95); 2-oxoglutarate reductase (EC 1.1.1.399). Genes: serA (F7018_13820, A0A7J5AAK1)
  (2R)-3-phosphoglycerate + NAD(+) = 3-phosphooxypyruvate + NADH + H(+) [RHEA:12641]
  (R)-2-hydroxyglutarate + NAD(+) = 2-oxoglutarate + NADH + H(+) [RHEA:49612]
Step 2 of 3: phosphoserine transaminase (EC 2.6.1.52). Genes: serC (F7018_06280, A0A7J5AQM3)
  O-phospho-L-serine + 2-oxoglutarate = 3-phosphooxypyruvate + L-glutamate [RHEA:14329]
  4-(phosphooxy)-L-threonine + 2-oxoglutarate = (R)-3-hydroxy-2-oxo-4-phosphooxybutanoate + L-glutamate [RHEA:16573]

Pathway: L-serine biosynthesis (amino-acid biosynthesis) in Tenacibaculum aiptasiae.
